Organism: Obesumbacterium proteus DSM 2777, genome GCF_001586165.1 (Gammaproteobacteria); 2 of 3 orthologous groups of one pathway present.

- ThrB, Homoserine kinase (COG0083; EC 2.7.1.39): DSM2777_RS06815 (WP_046459884.1, 309 aa)
  L-homoserine + ATP = O-phospho-L-homoserine + ADP + H(+)
- ThrC, Threonine synthase (COG0498; EC 4.2.3.1): DSM2777_RS06820 (WP_061553507.1, 429 aa)
  O-phospho-L-homoserine + H2O = L-threonine + phosphate
Not found in this genome: SrkA (COG2334)

Pathway or system: Threonine biosynthesis.
